MapMan bin: RNA processing > organelle machinery > RNA homeostasis > plastidial mRNA stabilisation > stability factor (CRP1)
Species: Marchantia polymorpha
Database: MapMan bin assignment (MapMan store resource 538)
Identifier: 16.6.3.3.11
Parent bin: RNA processing > organelle machinery > RNA homeostasis > plastidial mRNA stabilisation

Genes assigned to this bin (1):
- mapoly0048s0090
